Organism: Glycine max
Source: MapMan bin assignment (PLAZA 5.0)

Genes assigned to this bin (6):
- LOC100776048 (serine/threonine-protein phosphatase BSL3)
- LOC100788485 (serine/threonine-protein phosphatase BSL3)
- LOC100790406 (serine/threonine-protein phosphatase BSL3)
- LOC100805538 (serine/threonine-protein phosphatase BSL1)
- LOC100809465 (serine/threonine-protein phosphatase BSL1)
- LOC100816091 (serine/threonine-protein phosphatase BSL3)

MapMan bin: Protein modification > phosphorylation > protein serine/threonine phosphatase superfamily > PPP Fe-Zn-dependent phosphatase families > PPKL-class phosphatase (BSU/BSL)
Identifier: 18.4.25.1.7
Parent bin: Protein modification > phosphorylation > protein serine/threonine phosphatase superfamily > PPP Fe-Zn-dependent phosphatase families
